Organism: Holzapfeliella floricola DSM 23037 = JCM 16512. Proteins placed by automatic annotation (unreviewed entries).

Sub-pathway: L-asparagine from L-aspartate (ammonia route)
Step 1 of 1: aspartate--ammonia ligase (EC 6.3.1.1). Genes: asnA (FC86_GL000531, A0A0R2DKL3)
  L-aspartate + NH4(+) + ATP = L-asparagine + AMP + diphosphate + H(+) [RHEA:11372]

Pathway: L-asparagine biosynthesis (amino-acid biosynthesis) in Holzapfeliella floricola DSM 23037 = JCM 16512.
